A KEGG organism pathway
Organism: Desulfurococcus amylolyticus 1221n (Prokaryotes > Archaea > Thermoproteota > Desulfurococcus)
Derived from the reference map by orthology, which does not show that the pathway is active here.

Reaction sequence 1
1) Oxaloacetate => Phosphoenolpyruvate. GTP + Oxaloacetate <=> GDP + Phosphoenolpyruvate + CO2 (R00431, EC 4.1.1.32). Catalysed by phosphoenolpyruvate carboxykinase (GTP): DKAM_1379. Alternatively: ITP + Oxaloacetate <=> IDP + Phosphoenolpyruvate + CO2 (R00726, EC 4.1.1.32). Catalysed by phosphoenolpyruvate carboxykinase (GTP): DKAM_1379.
2) Phosphoenolpyruvate <=> 2-Phospho-D-glycerate. 2-Phospho-D-glycerate <=> Phosphoenolpyruvate + H2O (R00658, EC 4.2.1.11). Catalysed by enolase 1/2/3: DKAM_1440.
3) 2-Phospho-D-glycerate <=> 3-Phospho-D-glycerate (R01518, EC 5.4.2.12). Catalysed by 2,3-bisphosphoglycerate-independent phosphoglycerate mutase: DKAM_0338.
4) 3-Phospho-D-glycerate <=> 3-Phospho-D-glyceroyl phosphate. ATP + 3-Phospho-D-glycerate <=> ADP + 3-Phospho-D-glyceroyl phosphate (R01512, EC 2.7.2.3). Catalysed by phosphoglycerate kinase: DKAM_0184.
5) 3-Phospho-D-glyceroyl phosphate <=> D-Glyceraldehyde 3-phosphate. D-Glyceraldehyde 3-phosphate + Orthophosphate + NAD+ <=> 3-Phospho-D-glyceroyl phosphate + NADH + H+ (R01061, EC 1.2.1.59). Catalysed by glyceraldehyde-3-phosphate dehydrogenase (NAD(P)+) (phosphorylating): DKAM_0185. Alternatively: D-Glyceraldehyde 3-phosphate + Orthophosphate + NADP+ <=> 3-Phospho-D-glyceroyl phosphate + NADPH + H+ (R01063, EC 1.2.1.59). Catalysed by glyceraldehyde-3-phosphate dehydrogenase (NAD(P)+) (phosphorylating): DKAM_0185.
6) D-Glyceraldehyde 3-phosphate <=> Glycerone phosphate (R01015, EC 5.3.1.1). Catalysed by triosephosphate isomerase (TIM): DKAM_1246.
7) Glycerone phosphate + D-Glyceraldehyde 3-phosphate <=> D-Fructose 1,6-bisphosphate. D-Fructose 1,6-bisphosphate <=> Glycerone phosphate + D-Glyceraldehyde 3-phosphate (R01068, EC 4.1.2.13). Catalysed by fructose 1,6-bisphosphate aldolase/phosphatase: DKAM_1247; fructose-bisphosphate aldolase, class I: DKAM_0616.
8) D-Fructose 1,6-bisphosphate => D-Fructose 6-phosphate. D-Fructose 1,6-bisphosphate + H2O <=> D-Fructose 6-phosphate + Orthophosphate (R00762, EC 3.1.3.11). Catalysed by fructose 1,6-bisphosphate aldolase/phosphatase: DKAM_1247.

Reaction sequence 2
1) Glycerone phosphate <=> D-Glyceraldehyde 3-phosphate. Reaction R01015 (DKAM_1246), as in step 6 of reaction sequence 1.
2) D-Glyceraldehyde 3-phosphate <=> 3-Phospho-D-glyceroyl phosphate. Reaction R01061 (DKAM_0185), as in step 5 of reaction sequence 1. Alternatively: Reaction R01063 (DKAM_0185), as in step 5 of reaction sequence 1.
3) 3-Phospho-D-glyceroyl phosphate <=> 3-Phospho-D-glycerate. Reaction R01512 (DKAM_0184), as in step 4 of reaction sequence 1.
Alternative to steps 2-3: D-Glyceraldehyde 3-phosphate => 3-Phospho-D-glycerate. D-Glyceraldehyde 3-phosphate + H2O + 2 Oxidized ferredoxin <=> 3-Phospho-D-glycerate + 2 H+ + 2 Reduced ferredoxin (R07159, EC 1.2.7.6). Catalysed by glyceraldehyde-3-phosphate dehydrogenase (ferredoxin): DKAM_0499.
4) 3-Phospho-D-glycerate <=> 2-Phospho-D-glycerate. Reaction R01518 (DKAM_0338), as in step 3 of reaction sequence 1.
5) 2-Phospho-D-glycerate <=> Phosphoenolpyruvate. Reaction R00658 (DKAM_1440), as in step 2 of reaction sequence 1.
6) Phosphoenolpyruvate => Pyruvate. ATP + Pyruvate <=> ADP + Phosphoenolpyruvate (R00200, EC 2.7.1.40). Catalysed by pyruvate kinase: DKAM_1243.

Reaction sequence 3 (genes listed for only part of it)
1) alpha-D-Glucose => alpha-D-Glucose 6-phosphate. ATP + alpha-D-Glucose <=> ADP + alpha-D-Glucose 6-phosphate (R01786, EC 2.7.1.2). Catalysed by glucokinase: DKAM_0546.
2) alpha-D-Glucose 6-phosphate <=> D-Fructose 6-phosphate (R13199, EC 5.3.1.9). Catalysed by glucose/mannose-6-phosphate isomerase: DKAM_1010.
3) D-Fructose 6-phosphate => D-Fructose 1,6-bisphosphate. Reaction R00756 or R05805. No gene is listed for this step.
4) D-Fructose 1,6-bisphosphate <=> Glycerone phosphate + D-Glyceraldehyde 3-phosphate. Reaction R01068 (DKAM_1247, DKAM_0616), as in step 7 of reaction sequence 1.
5) Glycerone phosphate <=> D-Glyceraldehyde 3-phosphate. Reaction R01015 (DKAM_1246), as in step 6 of reaction sequence 1.
6) D-Glyceraldehyde 3-phosphate <=> 3-Phospho-D-glyceroyl phosphate. Reaction R01061 (DKAM_0185), as in step 5 of reaction sequence 1. Alternatively: Reaction R01063 (DKAM_0185), as in step 5 of reaction sequence 1.
7) 3-Phospho-D-glyceroyl phosphate <=> 3-Phospho-D-glycerate. Reaction R01512 (DKAM_0184), as in step 4 of reaction sequence 1.
Alternative to steps 6-7: D-Glyceraldehyde 3-phosphate => 3-Phospho-D-glycerate. Reaction R07159 (DKAM_0499), as in the alternative to steps 2-3 of reaction sequence 2.
8) 3-Phospho-D-glycerate <=> 2-Phospho-D-glycerate. Reaction R01518 (DKAM_0338), as in step 3 of reaction sequence 1.
9) 2-Phospho-D-glycerate <=> Phosphoenolpyruvate. Reaction R00658 (DKAM_1440), as in step 2 of reaction sequence 1.
10) Phosphoenolpyruvate => Pyruvate. Reaction R00200 (DKAM_1243), as in step 6 of reaction sequence 2.

Further reactions
Pyruvate <=> Acetyl-CoA. 2 Reduced ferredoxin + Acetyl-CoA + CO2 + 2 H+ <=> 2 Oxidized ferredoxin + Pyruvate + CoA (R01196, EC 1.2.7.1, 1.2.7.11). Catalysed by pyruvate ferredoxin oxidoreductase alpha subunit: DKAM_0579, DKAM_1187; pyruvate ferredoxin oxidoreductase beta subunit: DKAM_0578, DKAM_1188; pyruvate ferredoxin oxidoreductase delta subunit: DKAM_0580, DKAM_1186; pyruvate ferredoxin oxidoreductase gamma subunit: DKAM_0581, DKAM_1185; 2-oxoglutarate/2-oxoacid ferredoxin oxidoreductase subunit alpha: DKAM_0535; 2-oxoglutarate/2-oxoacid ferredoxin oxidoreductase subunit beta: DKAM_0534.
Enzyme N6-(dihydrolipoyl)lysine <=> Enzyme N6-(lipoyl)lysine. Enzyme N6-(dihydrolipoyl)lysine + NAD+ <=> Enzyme N6-(lipoyl)lysine + NADH + H+ (R07618, EC 1.8.1.4). Catalysed by dihydrolipoyl dehydrogenase: DKAM_0296.
beta-D-Glucose => beta-D-Glucose 6-phosphate. ATP + beta-D-Glucose <=> ADP + beta-D-Glucose 6-phosphate (R01600, EC 2.7.1.2). Catalysed by glucokinase: DKAM_0546.
alpha-D-Glucose 6-phosphate <=> beta-D-Glucose 6-phosphate (R02739, EC 5.3.1.9). Catalysed by glucose/mannose-6-phosphate isomerase: DKAM_1010.
alpha-D-Glucose 6-phosphate <=> beta-D-Fructose 6-phosphate (R02740, EC 5.3.1.9). Catalysed by glucose/mannose-6-phosphate isomerase: DKAM_1010.
D-Glyceraldehyde 3-phosphate => 3-Phospho-D-glycerate. D-Glyceraldehyde 3-phosphate + NADP+ + H2O <=> 3-Phospho-D-glycerate + NADPH + H+ (R01058, EC 1.2.1.90). Catalysed by glyceraldehyde-3-phosphate dehydrogenase [NAD(P)+]: DKAM_1444.
D-Glyceraldehyde 3-phosphate => 3-Phospho-D-glycerate. D-Glyceraldehyde 3-phosphate + NAD+ + H2O <=> 3-Phospho-D-glycerate + NADH + H+ (R10860, EC 1.2.1.90). Catalysed by glyceraldehyde-3-phosphate dehydrogenase [NAD(P)+]: DKAM_1444.
Pyruvate <=> Phosphoenolpyruvate. ATP + Pyruvate + H2O <=> AMP + Phosphoenolpyruvate + Orthophosphate (R00199, EC 2.7.9.2). Catalysed by pyruvate, water dikinase: DKAM_0631.
Acetyl-CoA => Acetate. ATP + Acetate + CoA <=> ADP + Acetyl-CoA + Orthophosphate (R00229, EC 6.2.1.13). Catalysed by acetate---CoA ligase (ADP-forming) subunit alpha: DKAM_0846, DKAM_0930; acetate---CoA ligase (ADP-forming) subunit beta: DKAM_0725, DKAM_0929.
Ethanol <=> Acetaldehyde. Ethanol + NAD+ <=> Acetaldehyde + NADH + H+ (R00754, EC 1.1.1.1). Catalysed by alcohol dehydrogenase, propanol-preferring: DKAM_1133.
D-Glucose 1-phosphate <=> alpha-D-Glucose 6-phosphate (R00959, EC 5.4.2.2). Catalysed by phosphomannomutase / phosphoglucomutase: DKAM_0012.

Compounds on the reference map, across all species
Pyruvate; Acetyl-CoA; D-Glucose; Acetate; Oxaloacetate; Thiamin diphosphate; Phosphoenolpyruvate; Acetaldehyde; D-Fructose 6-phosphate; D-Glucose 1-phosphate; Glycerone phosphate; D-Glyceraldehyde 3-phosphate; (S)-Lactate; 3-Phospho-D-glycerate; beta-D-Glucose; 3-Phospho-D-glyceroyl phosphate; alpha-D-Glucose; D-Fructose 1,6-bisphosphate; Ethanol; 2-Phospho-D-glycerate; alpha-D-Glucose 6-phosphate; 2,3-Bisphospho-D-glycerate; beta-D-Glucose 6-phosphate; Salicin; 2-(alpha-Hydroxyethyl)thiamine diphosphate; Arbutin; Arbutin 6-phosphate; Salicin 6-phosphate; Enzyme N6-(lipoyl)lysine; Enzyme N6-(dihydrolipoyl)lysine; [Dihydrolipoyllysine-residue acetyltransferase] S-acetyldihydrolipoyllysine

The pathway described above: Glycolysis / Gluconeogenesis - Desulfurococcus amylolyticus 1221n
KEGG pathway dka00010
Class: Metabolism > Carbohydrate metabolism

Glycolysis is the process of converting glucose into pyruvate and generating small amounts of ATP (energy) and NADH (reducing power). It is a central pathway that produces important precursor metabolites: six-carbon compounds of glucose-6P and fructose-6P and three-carbon compounds of glycerone-P, glyceraldehyde-3P, glycerate-3P, phosphoenolpyruvate, and pyruvate. Acetyl-CoA, another important precursor metabolite, is produced by oxidative decarboxylation of pyruvate. When the enzyme genes of this pathway are examined in completely sequenced genomes, the reaction steps of three-carbon compounds from glycerone-P to pyruvate form a conserved core module, which is found in almost all organisms and which sometimes contains operon structures in bacterial genomes. Gluconeogenesis is a synthesis pathway of glucose from noncarbohydrate precursors. It is essentially a reversal of glycolysis with minor variations of alternative paths.

Modules complete in this genome
Glycolysis, core module involving three-carbon compounds (M00002)
Gluconeogenesis, oxaloacetate => fructose-6P (M00003)
Pyruvate oxidation, pyruvate => acetyl-CoA (M00307)

Related pathways
Citrate cycle (TCA cycle); Pentose phosphate pathway; Starch and sucrose metabolism; Pyruvate metabolism; Propanoate metabolism; Carbon fixation by Calvin cycle
